Organism: Ceratophyllum demersum
Source: MapMan bin assignment (PLAZA 5.0)

Genes assigned to this bin (1):
- CDE04G1904

MapMan bin: Cell cycle organisation > mitosis and meiosis > meiotic recombination > meiotic crossover > class II interference-insensitive crossover pathway > Holliday junction resolvase (GEN1)
Identifier: 13.3.5.5.2.3
Parent bin: Cell cycle organisation > mitosis and meiosis > meiotic recombination > meiotic crossover > class II interference-insensitive crossover pathway
